KBase model GCF_000191585.1: Fructose and mannose metabolism
Organism: Methanobacterium lacus
3 reactions and 4 genes.
The model file names no subsystems; reactions are grouped by the subsystem or pathway that their identifiers have in BiGG, VMH, KEGG or MetaCyc, so a group may be only a fragment of its pathway.

- D-mannose-6-phosphate <-> D-Mannose1-phosphate in the cytosol. D-Mannose 6-phosphate 1,6-phosphomutase (EC 5.4.2.8), encoded by METBO_RS00180 and glmM.
- GTP + D-Mannose1-phosphate <-> PPi + GDP-mannose in the cytosol. GTP:alpha-D-mannose-1-phosphate guanylyltransferase (EC 2.7.7.13), encoded by METBO_RS00180.
- GDP-mannose -> H2O + GDP-4-dehydro-D-rhamnose in the cytosol. GDP-mannose 4,6-hydro-lyase (GDP-4-dehydro-6-deoxy-D-mannose-forming) (EC 4.2.1.47), encoded by METBO_RS04260 and METBO_RS06480.